Organism: Utricularia gibba
Source: MapMan bin assignment (PLAZA 5.0)

TAF module shared with SAGA/TFIId complexes (8):
unitig_62.g23819, unitig_8.g3633, unitig_699.g19654, unitig_92.g28144, unitig_32.g11187, unitig_578.g15756, unitig_93.g30701, unitig_52.g17107

TFIId complex (12):
unitig_736.g22945, unitig_37.g13064, unitig_578.g16383, unitig_46.g17974, unitig_60.g25828, unitig_578.g15823, unitig_8.g4711, unitig_749.g13584, unitig_46.g18832, unitig_21.g20916, unitig_8.g4712, unitig_26.g9445

SAGA complex (26):
unitig_26.g9518, unitig_22.g5955, unitig_46.g18637, unitig_747.g21226, unitig_748.g6979, unitig_0.g3, unitig_8.g3421, unitig_46.g18832, unitig_8.g3044, unitig_22.g5954, unitig_736.g22945, unitig_62.g23256, unitig_62.g23487, unitig_0.g4, unitig_747.g21722, unitig_0.g1597, unitig_22.g6280, unitig_37.g12348, unitig_22.g6844, unitig_699.g19140, unitig_699.g19815, unitig_899.g14827, unitig_8.g2909, unitig_899.g14826, unitig_62.g23423,
unitig_61.g26091

MEDIATOR complex (37):
unitig_61.g26386, unitig_899.g15236, unitig_32.g11531, unitig_27.g25246, unitig_744.g24176, unitig_26.g10174, unitig_0.g601, unitig_21.g20890, unitig_46.g18379, unitig_749.g13420, unitig_0.g424, unitig_748.g7924, unitig_37.g12649, unitig_90.g27553, unitig_744.g23988, unitig_26.g8940, unitig_21.g20772, unitig_32.g10986, unitig_26.g9672, unitig_748.g8028, unitig_52.g17290, unitig_749.g14240, unitig_32.g10935, unitig_60.g25580, unitig_0.g407,
unitig_37.g12818, unitig_899.g15633, unitig_578.g16582, unitig_748.g8004, unitig_744.g24303, unitig_749.g13744, unitig_21.g20685, unitig_748.g7577, unitig_48.g30294, unitig_60.g25591, unitig_699.g19676, unitig_0.g1263

MapMan bin: RNA biosynthesis > RNA polymerase II-dependent transcription > transcription co-activation
Identifier: 15.3.4
Parent bin: RNA biosynthesis > RNA polymerase II-dependent transcription
Child terms with annotated genes: RNA biosynthesis > RNA polymerase II-dependent transcription > transcription co-activation > TAF module shared with SAGA/TFIId complexes (8); RNA biosynthesis > RNA polymerase II-dependent transcription > transcription co-activation > TFIId complex (12); RNA biosynthesis > RNA polymerase II-dependent transcription > transcription co-activation > SAGA complex (26); RNA biosynthesis > RNA polymerase II-dependent transcription > transcription co-activation > MEDIATOR complex (37)
